Maturation

Organism: Cyanidioschyzon merolae
Source: Plant Reactome R-CME-9675782

Inferred computationally, by protein orthology, from the curated rice pathway; names of forms and residue numbers follow that pathway's proteins.

Part of: Synthesis of DNA

Steps (the source gives no order):

Step 1. Removal of remaining Flap
Equation: Processive complex:Okazaki fragment:Remaining flap -> Processive complex:nicked DNA from adjacent Okazaki fragments
Location: nucleoplasm
Catalysed by: CYME_CMG106C, 5'-flap endonuclease activity
Where:
  Processive complex:Okazaki fragment:Remaining flap = complex of Okazaki fragment, Remaining Flap, origin of replication, PCNA homotrimer, DNA polymerase delta tetramer
  PCNA homotrimer = complex of 3 CYME_CMS101C
  DNA polymerase delta tetramer = complex of CYME_CMN199C, CYME_CMB052C, Ghost homologue of POLD3, Ghost homologue of POLD4
  Processive complex:nicked DNA from adjacent Okazaki fragments = complex of origin of replication, PCNA homotrimer, DNA polymerase delta tetramer, Okazaki fragment minus Flap

Step 2. Joining of adjacent Okazaki fragments
Equation: Okazaki fragment -> ligated okazaki fragment
Location: nucleoplasm
Catalysed by: CYME_CMK235C, DNA ligase activity (EC 6.5.1)

Members (5): CYME_CMB052C, CYME_CMG106C, CYME_CMK235C, CYME_CMN199C, CYME_CMS101C